One subsystem of AGORA2 Enterococcus avium ATCC 14025, a genome-scale metabolic model of Enterococcus avium ATCC 14025, version 2.01: 8 reactions and 9 genes.

- Carbon dioxide + glycolaldehyde → proton + 3-hydroxypyruvate in the cytosol. Glycoaldehyde:CO2 ligase (EC 4.1.1.40), encoded by g.29873.CDS.1150 or g.29873.CDS.660. MetaNetX MNXR3013.
- glyoxylate + Water + Nicotinamide adenine dinucleotide → 2 proton + Nicotinamide adenine dinucleotide - reduced + oxalate(2-) in the cytosol. Glyoxylate Oxidase, encoded by g.29873.CDS.240. MetaNetX MNXR100304.
- glyoxylate + proton + Nicotinamide adenine dinucleotide - reduced → glycolate + Nicotinamide adenine dinucleotide in the cytosol. Glycolate dehydrogenase (NAD) (EC 1.1.1.26), encoded by (g.29873.CDS.4033 and g.29873.CDS.4033) or g.29873.CDS.4033. MetaNetX MNXR2759.
- glyoxylate + proton + Nicotinamide adenine dinucleotide phosphate - reduced → glycolate + Nicotinamide adenine dinucleotide phosphate in the cytosol. Glycolate Dehydrogenase (NADP) (EC 1.1.1.79), encoded by g.29873.CDS.4033 and g.29873.CDS.4033. Rhea 10995; KEGG R00465; MetaNetX MNXR100332.
- proton + (S)-lactaldehyde + Nicotinamide adenine dinucleotide - reduced ⇌ (S)-propane-1,2-diol + Nicotinamide adenine dinucleotide in the cytosol. lacaldehyde reductase (S-propane-1,2-diol forming) (EC 1.1.1.77), encoded by (g.29873.CDS.2591 or g.29873.CDS.1532 or g.29873.CDS.807) or (g.29873.CDS.807 or g.29873.CDS.1532 or g.29873.CDS.2591). Rhea 15936; KEGG R02258; MetaNetX MNXR95714.
- 2-phosphonatoglycolate(3-) + Water → glycolate + hydrogenphosphate in the cytosol. Phosphoglycolate Phosphatase (EC 3.1.3.18), encoded by g.29873.CDS.3810. MetaNetX MNXR4193.
- 2-Hydroxy-3-oxopropanoate + proton + Nicotinamide adenine dinucleotide - reduced → D-glycerate + Nicotinamide adenine dinucleotide in the cytosol. tartronate semialdehyde reductase irreversible, encoded by g.29873.CDS.2246 or g.29873.CDS.2246.
- 2-Hydroxy-3-oxopropanoate + proton + Nicotinamide adenine dinucleotide phosphate - reduced ⇌ D-glycerate + Nicotinamide adenine dinucleotide phosphate in the cytosol. tartronate semialdehyde reductase, NADP (EC 1.1.1.60), encoded by g.29873.CDS.2246 or g.29873.CDS.2246. MetaNetX MNXR6034.

Subsystem: Glyoxylate and dicarboxylate metabolism